A KEGG organism pathway
Organism: Geothrix oryzae (Prokaryotes > Bacteria > Acidobacteriota > Geothrix)
Derived from the reference map by orthology, which does not show that the pathway is active here.
Only part of this genome's gene assignments is listed here.

[Interactions and regulation (reference wiring, genes placed by orthology)]
cheA/GETHOR_15290 [cheA]/GETHOR_22260 [cheA] activates cheY_1/cheY_2/cheY_3 and cheB2/cheB1 by phosphorylation.
cheB2/cheB1 activates and inhibits cheD by demethylation.
cheD activates cheA/GETHOR_15290 [cheA]/GETHOR_22260 [cheA].
cheY_1/cheY_2/cheY_3 acts indirectly on the complex of fliM + fliG.
The complex of fliM + fliG acts indirectly on motB/pomB.
cheD1 activates cheD.
cheR-2/cheR activates and inhibits cheD by methylation.
cheX inhibits cheY_1/cheY_2/cheY_3 by dephosphorylation.

[Genes]
cheR-2 (GETHOR_07810): chemotaxis protein methyltransferase [K00575; EC 2.1.1.80]
cheR (GETHOR_19350): chemotaxis protein methyltransferase [K00575; EC 2.1.1.80]
fliG (GETHOR_06350): flagellar motor switch protein FliG [K02410]
fliM (GETHOR_06490): flagellar motor switch protein FliM [K02416]
motB (GETHOR_03790): chemotaxis protein MotB [K02557]
pomB (GETHOR_20570): chemotaxis protein MotB [K02557]
cheD (GETHOR_19290): methyl-accepting chemotaxis protein I [K03406]
GETHOR_15290: hypothetical protein [K03407; EC 2.7.13.3]
cheA (GETHOR_19340): chemotaxis protein CheA [K03407; EC 2.7.13.3]
GETHOR_22260: chemotaxis protein CheA [K03407; EC 2.7.13.3]
cheX (GETHOR_17330): chemotaxis protein CheX [K03409]
cheD1 (GETHOR_19360): putative chemoreceptor glutamine deamidase CheD 1 [K03411; EC 3.5.1.44]
cheB2 (GETHOR_07780): chemotaxis response regulator protein-glutamate methylesterase of group 2 operon [K03412; EC 3.1.1.61, 3.5.1.44]
cheB1 (GETHOR_19370): chemotaxis response regulator protein-glutamate methylesterase of group 1 operon [K03412; EC 3.1.1.61, 3.5.1.44]
cheY_1 (GETHOR_19330): two-component system, chemotaxis family, chemotaxis protein CheY [K03413]
cheY_2 (GETHOR_20010): two-component system, chemotaxis family, chemotaxis protein CheY [K03413]
cheY_3 (GETHOR_22290): two-component system, chemotaxis family, chemotaxis protein CheY [K03413]

Name of this pathway: Bacterial chemotaxis - Geothrix oryzae
KEGG pathway gex02030
Class: Cellular Processes > Cell motility
